# Neomycin, kanamycin and gentamicin biosynthesis - Zonotrichia albicollis (white-throated sparrow)
KEGG pathway zab00524
Organism: Zonotrichia albicollis (white-throated sparrow) (Eukaryotes > Animals > Birds > Passeriformes)
Derived from the reference map by orthology, which does not show that the pathway is active here.
Class: Metabolism > Biosynthesis of other secondary metabolites

[Reactions]
  D-Glucose => D-Glucose 6-phosphate. ATP + D-Glucose <=> ADP + D-Glucose 6-phosphate (R00299, EC 2.7.1.1, 2.7.1.2). Catalysed by hexokinase: HK3 (102067471), HK1 (102066912), HKDC1 (102066731), 102075049; glucokinase: GCK (102060530).
